L-threonine biosynthesis in Alteromonas australica

Class: Amino-acid biosynthesis. Proteins placed by automatic annotation (unreviewed entries).

Sub-pathway: L-threonine from L-aspartate
Step 1 of 5: aspartate kinase (EC 2.7.2.4). Genes: EP13_03615 (A0A075NWJ9)
  L-aspartate + ATP = 4-phospho-L-aspartate + ADP [RHEA:23776]
Step 1 of 5: aspartate kinase (EC 2.7.2.4); homoserine dehydrogenase (EC 1.1.1.3). Genes: thrA (EP13_14760, A0A075P289)
  L-aspartate + ATP = 4-phospho-L-aspartate + ADP [RHEA:23776]
  L-homoserine + NAD(+) = L-aspartate 4-semialdehyde + NADH + H(+) [RHEA:15757]
  L-homoserine + NADP(+) = L-aspartate 4-semialdehyde + NADPH + H(+) [RHEA:15761]
Step 2 of 5: aspartate-semialdehyde dehydrogenase (EC 1.2.1.11). Genes: asd (EP13_11985, A0A075NXE4), asd (EP13_06860, A0A075NY92)
  L-aspartate 4-semialdehyde + phosphate + NADP(+) = 4-phospho-L-aspartate + NADPH + H(+) [RHEA:24284]
Step 4 of 5: homoserine kinase (EC 2.7.1.39). Genes: thrB (EP13_14755, A0A075P960)
  L-homoserine + ATP = O-phospho-L-homoserine + ADP + H(+) [RHEA:13985]
Step 5 of 5: threonine synthase (EC 4.2.3.1). Genes: EP13_14750 (A0A075P1Z9)
  O-phospho-L-homoserine + H2O = L-threonine + phosphate [RHEA:10840]
